Glycine, serine and threonine metabolism - Ignavigranum ruoffiae
KEGG pathway iru00260
Organism: Ignavigranum ruoffiae (Prokaryotes > Bacteria > Bacilli > Ignavigranum)
Derived from the reference map by orthology, which does not show that the pathway is active here.
Only part of this genome's gene assignments is listed here.
Class: Metabolism > Amino acid metabolism

[Reactions]
* L-Serine => Pyruvate. L-Serine <=> Pyruvate + Ammonia (R00220, EC 4.3.1.17, 4.3.1.19). Catalysed by L-serine dehydratase: sdaAA (M0R79_04655); threonine dehydratase: tdcB (M0R79_08680).
* Dihydrolipoylprotein => Lipoylprotein. Dihydrolipoylprotein + NAD+ <=> Lipoylprotein + NADH + H+ (R03815, EC 1.8.1.4). Catalysed by dihydrolipoyl dehydrogenase: lpdA (M0R79_01330), lpdA (M0R79_09070).
* L-Threonine => 2-Oxobutanoate. L-Threonine <=> 2-Oxobutanoate + Ammonia (R00996, EC 4.3.1.19). Catalysed by threonine dehydratase: tdcB.
* 2-Phospho-D-glycerate <=> 3-Phospho-D-glycerate (R01518, EC 5.4.2.12). Catalysed by 2,3-bisphosphoglycerate-independent phosphoglycerate mutase: gpmI (M0R79_00130).
